L-cysteine biosynthesis III (from L-homocysteine)

Organism: Zea mays CML277
Source: MaizeGDB_E2P2_CML277 E2P2 pathway table (computationally predicted pathway/genome database)
The source copy stores no step order; order and directions below are inferred from shared metabolites.

Reaction steps:
1. L-homocysteine + L-serine <=> H2O + L-cystathionine (EC 4.2.1.22; CYSTATHIONINE-BETA-SYNTHASE-RXN)
   enzyme: cystathionine beta-synthase, encoded by Zm00024ab009230
2. 2-iminobutanoate + H2O => 2-oxobutanoate + ammonium (EC 3.5.99.10; RXN-15123; spontaneous)
   enzyme: 2-iminobutanoate/2-iminopropanoate deaminase, encoded by Zm00024ab329550

Genes (2): Zm00024ab009230, Zm00024ab329550

Identifier: HOMOCYSDEGR-PWY
Synonyms: L-homocysteine degradation
Pathway class: L-cysteine Biosynthesis; L-homocysteine Degradation
Linked pathways: L-serine -> L-serine biosynthesis I
Evidence in the reference record: computational
